A KEGG organism pathway
Organism: Parasaccharibacter sp. TMW 2.1888 (Prokaryotes > Bacteria > Alphaproteobacteria > Parasaccharibacter)
Projected from a reference pathway through KEGG orthologs, so not all of it need apply to this organism.

Reaction sequence 1 (genes listed for only part of it)
1) D-Glyceraldehyde 3-phosphate + Pyruvate <=> 1-Deoxy-D-xylulose 5-phosphate. Pyruvate + D-Glyceraldehyde 3-phosphate <=> 1-Deoxy-D-xylulose 5-phosphate + CO2 (R05636, EC 2.2.1.7). Catalysed by 1-deoxy-D-xylulose-5-phosphate synthase: DTQ13_01500.
2) 1-Deoxy-D-xylulose 5-phosphate => 2-C-Methyl-D-erythritol 4-phosphate. 2-C-Methyl-D-erythritol 4-phosphate + NADP+ <=> 1-Deoxy-D-xylulose 5-phosphate + NADPH + H+ (R05688, EC 1.1.1.267). Catalysed by 1-deoxy-D-xylulose-5-phosphate reductoisomerase: DTQ13_07480.
3) 2-C-Methyl-D-erythritol 4-phosphate => 4-(Cytidine 5'-diphospho)-2-C-methyl-D-erythritol. 2-C-Methyl-D-erythritol 4-phosphate + CTP <=> 4-(Cytidine 5'-diphospho)-2-C-methyl-D-erythritol + Diphosphate (R05633, EC 2.7.7.60). Catalysed by 2-C-methyl-D-erythritol 4-phosphate cytidylyltransferase / 2-C-methyl-D-erythritol 2,4-cyclodiphosphate synthase: DTQ13_06730.
4) 4-(Cytidine 5'-diphospho)-2-C-methyl-D-erythritol => 2-Phospho-4-(cytidine 5'-diphospho)-2-C-methyl-D-erythritol. 4-(Cytidine 5'-diphospho)-2-C-methyl-D-erythritol + ATP <=> 2-Phospho-4-(cytidine 5'-diphospho)-2-C-methyl-D-erythritol + ADP (R05634, EC 2.7.1.148). Catalysed by 4-diphosphocytidyl-2-C-methyl-D-erythritol kinase: DTQ13_02265.
5) 2-Phospho-4-(cytidine 5'-diphospho)-2-C-methyl-D-erythritol => 2-C-Methyl-D-erythritol 2,4-cyclodiphosphate. 2-Phospho-4-(cytidine 5'-diphospho)-2-C-methyl-D-erythritol <=> 2-C-Methyl-D-erythritol 2,4-cyclodiphosphate + CMP (R05637, EC 4.6.1.12). Catalysed by 2-C-methyl-D-erythritol 4-phosphate cytidylyltransferase / 2-C-methyl-D-erythritol 2,4-cyclodiphosphate synthase: DTQ13_06730.
6) 2-C-Methyl-D-erythritol 2,4-cyclodiphosphate => 1-Hydroxy-2-methyl-2-butenyl 4-diphosphate. 2-C-Methyl-D-erythritol 2,4-cyclodiphosphate + 2 Reduced ferredoxin <=> 1-Hydroxy-2-methyl-2-butenyl 4-diphosphate + H2O + 2 Oxidized ferredoxin (R08689, EC 1.17.7.1). Catalysed by (E)-4-hydroxy-3-methylbut-2-enyl-diphosphate synthase: DTQ13_00570. Alternatively: 1-Hydroxy-2-methyl-2-butenyl 4-diphosphate + H2O + Oxidized flavodoxin <=> 2-C-Methyl-D-erythritol 2,4-cyclodiphosphate + Reduced flavodoxin (R10859, EC 1.17.7.3). Catalysed by (E)-4-hydroxy-3-methylbut-2-enyl-diphosphate synthase: DTQ13_00570.
7) 1-Hydroxy-2-methyl-2-butenyl 4-diphosphate => Isopentenyl diphosphate. 1-Hydroxy-2-methyl-2-butenyl 4-diphosphate + 2 Reduced ferredoxin + 2 H+ <=> Isopentenyl diphosphate + 2 Oxidized ferredoxin + H2O (R05884, EC 1.17.7.4). Catalysed by 4-hydroxy-3-methylbut-2-en-1-yl diphosphate reductase: DTQ13_01180.
8) Isopentenyl diphosphate <=> Dimethylallyl diphosphate. Reaction R01123. No gene is listed for this step.

Reaction sequence 2 (genes listed for only part of it)
1) Dimethylallyl diphosphate + Isopentenyl diphosphate => Geranyl diphosphate. Dimethylallyl diphosphate + Isopentenyl diphosphate <=> Diphosphate + Geranyl diphosphate (R01658, EC 2.5.1.1). Catalysed by farnesyl diphosphate synthase: DTQ13_01495.
2) Geranyl diphosphate + Isopentenyl diphosphate => trans,trans-Farnesyl diphosphate. Geranyl diphosphate + Isopentenyl diphosphate <=> Diphosphate + trans,trans-Farnesyl diphosphate (R02003, EC 2.5.1.10). Catalysed by farnesyl diphosphate synthase: DTQ13_01495.
3) trans,trans-Farnesyl diphosphate + Isopentenyl diphosphate => Geranylgeranyl diphosphate. Reaction R02061. No gene is listed for this step.

Further reactions
1-Hydroxy-2-methyl-2-butenyl 4-diphosphate => Dimethylallyl diphosphate. Dimethylallyl diphosphate + 2 Oxidized ferredoxin + H2O <=> 1-Hydroxy-2-methyl-2-butenyl 4-diphosphate + 2 Reduced ferredoxin + 2 H+ (R08210, EC 1.17.7.4). Catalysed by 4-hydroxy-3-methylbut-2-en-1-yl diphosphate reductase: DTQ13_01180.
trans,trans-Farnesyl diphosphate => di-trans,poly-cis-Undecaprenyl diphosphate. trans,trans-Farnesyl diphosphate + 8 Isopentenyl diphosphate <=> di-trans,poly-cis-Undecaprenyl diphosphate + 8 Diphosphate (R06447, EC 2.5.1.31). Catalysed by undecaprenyl diphosphate synthase: uppS (DTQ13_07470).
trans,trans-Farnesyl diphosphate => all-trans-Octaprenyl diphosphate. trans,trans-Farnesyl diphosphate + 5 Isopentenyl diphosphate <=> all-trans-Octaprenyl diphosphate + 5 Diphosphate (R09248, EC 2.5.1.90). Catalysed by octaprenyl-diphosphate synthase: DTQ13_00320.

Compounds on the reference map, across all species
Pyruvate; Acetyl-CoA; D-Glyceraldehyde 3-phosphate; Isopentenyl diphosphate; Dimethylallyl diphosphate; Acetoacetyl-CoA; Geranyl diphosphate; Geranylgeranyl diphosphate; (S)-3-Hydroxy-3-methylglutaryl-CoA; (R)-Mevalonate; trans,trans-Farnesyl diphosphate; (R)-5-Phosphomevalonate; (2E,6E)-Farnesol; (R)-5-Diphosphomevalonate; all-trans-Hexaprenyl diphosphate; cis-1,4-Polyisoprene; 2-trans,6-trans-Farnesal; all-trans-Nonaprenyl diphosphate; all-trans-Octaprenyl diphosphate; all-trans-Heptaprenyl diphosphate; Protein C-terminal S-farnesyl-L-cysteine; di-trans,poly-cis-Undecaprenyl diphosphate; Protein C-terminal S-farnesyl-L-cysteine methyl ester; Phytyl diphosphate; ditrans,polycis-Polyprenyl diphosphate; Polyprenol; 2-C-Methyl-D-erythritol 4-phosphate; 4-(Cytidine 5'-diphospho)-2-C-methyl-D-erythritol; 2-Phospho-4-(cytidine 5'-diphospho)-2-C-methyl-D-erythritol; 1-Deoxy-D-xylulose 5-phosphate; 2-C-Methyl-D-erythritol 2,4-cyclodiphosphate; 1-Hydroxy-2-methyl-2-butenyl 4-diphosphate; Isoprene; 2-cis,6-trans-Farnesyl diphosphate; all-trans-Decaprenyl diphosphate; trans,octacis-Decaprenyl diphosphate; Farnesylcysteine; 2-cis,6-cis-Farnesyl diphosphate; tritrans,heptacis-Undecaprenyl diphosphate; trans,polycis-Polyprenyl diphosphate; S-Farnesyl protein; trans,trans-Farnesyl phosphate; Isopentenyl phosphate; (R)-Mevalonate 3-phosphate; (R)-Mevalonate 3,5-bisphosphate; trans-Anhydromevalonate 5-phosphate

The pathway described above: Terpenoid backbone biosynthesis - Parasaccharibacter sp. TMW 2.1888
KEGG pathway parz00900
Class: Metabolism > Metabolism of terpenoids and polyketides

Terpenoids, also known as isoprenoids, are a large class of natural products consisting of isoprene (C5) units. There are two biosynthetic pathways, the mevalonate pathway and the non-mevalonate pathway or the MEP/DOXP pathway, for the terpenoid building blocks: isopentenyl diphosphate (IPP) and dimethylallyl diphosphate (DMAPP). The action of prenyltransferases then generates higher-order building blocks: geranyl diphosphate (GPP), farsenyl diphosphate (FPP), and geranylgeranyl diphosphate (GGPP), which are the precursors of monoterpenoids (C10), sesquiterpenoids (C15), and diterpenoids (C20), respectively. Condensation of these building blocks gives rise to the precursors of sterols (C30) and carotenoids (C40). The MEP/DOXP pathway is absent in higher animals and fungi, but in green plants the MEP/DOXP and mevalonate pathways co-exist in separate cellular compartments. The MEP/DOXP pathway, operating in the plastids, is responsible for the formation of essential oil monoterpenes and linalyl acetate, some sesquiterpenes, diterpenes, and carotenoids and phytol. The mevalonate pathway, operating in the cytosol, gives rise to triterpenes, sterols, and most sesquiterpenes.

Related pathways
Glycolysis / Gluconeogenesis; Ubiquinone and other terpenoid-quinone biosynthesis; Cysteine and methionine metabolism; Sesquiterpenoid and triterpenoid biosynthesis
